A KEGG organism pathway
Organism: Methanolobus sp. ZRKC1
Projected from a reference pathway through KEGG orthologs, so not all of it need apply to this organism.
Only part of this genome's gene assignments is listed here.

Reactions
  L-Tyrosine <=> 3-(4-Hydroxyphenyl)pyruvate. L-Tyrosine + 2-Oxoglutarate <=> 3-(4-Hydroxyphenyl)pyruvate + L-Glutamate (R00734, EC 2.6.1.9). Catalysed by histidinol-phosphate aminotransferase: hisC (V7O59_02910).

The pathway described above: Novobiocin biosynthesis - Methanolobus sp. ZRKC1
KEGG pathway mezk00401
Class: Metabolism > Biosynthesis of other secondary metabolites
